MapMan bin: RNA processing > pre-mRNA splicing > U2-type-intron-specific major spliceosome > U5 small nuclear ribonucleoprotein particle (snRNP) > protein factor (SNU114/U5-116kDa)
Species: Aquilegia oxysepala
Database: MapMan bin assignment (PLAZA 5.0)
Identifier: 16.2.1.4.2
Parent bin: RNA processing > pre-mRNA splicing > U2-type-intron-specific major spliceosome > U5 small nuclear ribonucleoprotein particle (snRNP)

Genes assigned to this bin (1):
- Aqoxy2G03921
